A KEGG organism pathway
Organism: Pelagibacterium flavum (Prokaryotes > Bacteria > Alphaproteobacteria > Pelagibacterium)
The steps and any description are KEGG's general ones. This genome's genes are matched to them by orthology.

[Reactions]
* Vanillate => 3,4-Dihydroxybenzoate. Vanillate + Oxygen + NADH + H+ <=> 3,4-Dihydroxybenzoate + NAD+ + H2O + Formaldehyde (R05274, EC 1.14.13.82). Catalysed by vanillate monooxygenase: OF122_05180; vanillate monooxygenase ferredoxin subunit: OF122_05170.
* Phenol => 4-Hydroxybenzoate. 4-Hydroxybenzoate <=> Phenol + CO2 (R01238, EC 4.1.1.61). Catalysed by flavin prenyltransferase: OF122_14110.
* Benzonitrile => Benzoate. Benzonitrile + 2 H2O <=> Benzoate + Ammonia (R05591, EC 3.5.5.1). Catalysed by nitrilase: OF122_05320.
* 2-Pyrone-4,6-dicarboxylate => (1E)-4-Oxobut-1-ene-1,2,4-tricarboxylate. 2-Pyrone-4,6-dicarboxylate + H2O <=> (1E)-4-Oxobut-1-ene-1,2,4-tricarboxylate (R04277, EC 3.1.1.57). Catalysed by 2-pyrone-4,6-dicarboxylate lactonase: OF122_18540.

This pathway is Aminobenzoate degradation - Pelagibacterium flavum.
KEGG pathway pem00627
Class: Metabolism > Xenobiotics biodegradation and metabolism
